Organism: Vibrio parahaemolyticus RIMD 2210633 RIMD 2210633 sub RIMD 2210633, genome GCF_000196095.1 (Gammaproteobacteria); 11 of 11 orthologous groups of one pathway present.

- MurA, UDP-N-acetylglucosamine enolpyruvyl transferase (COG0766; EC 2.5.1.7): VP_RS13040 (WP_005455110.1, 418 aa)
- MurB, UDP-N-acetylmuramate dehydrogenase (COG0812; 1.3.1.98): VP_RS14485 (WP_005458754.1, 347 aa)
- MurC, UDP-N-acetylmuramate-alanine ligase (COG0773; EC 6.3.2.8): VP_RS01525 (WP_005479669.1, 452 aa), VP_RS02200 (WP_005458174.1, 485 aa)
- MurD, UDP-N-acetylmuramoylalanine-D-glutamate ligase (COG0771; EC 6.3.2.9): VP_RS02185 (WP_005458170.1, 437 aa)
- MurE, UDP-N-acetylmuramyl tripeptide synthase (COG0769; EC 6.3.2.13): VP_RS02170 (WP_005458180.1, 493 aa)
- MurF, UDP-N-acetylmuramyl pentapeptide synthase (COG0770; EC 6.3.2.10): VP_RS02175 (WP_005458188.1, 454 aa)
- Rfe, UDP-N-acetylmuramyl pentapeptide phosphotransferase/UDP-N-acetylglucosamine-1-phosphate transferase (COG0472; EC 2.7.8.13): VP_RS02180 (WP_005458164.1, 360 aa)
- MurG, UDP-N-acetylglucosamine:LPS N-acetylglucosamine transferase (COG0707; EC 2.4.1.227): VP_RS02195 (WP_005458193.1, 355 aa)
- MurI, Glutamate racemase (COG0796; EC 5.1.1.3): VP_RS14540 (WP_005480859.1, 270 aa)
- DdlA, D-alanine-D-alanine ligase (COG1181; EC 6.3.2.4): VP_RS19420 (WP_005455294.1, 329 aa)
- Alr, Alanine racemase (COG0787; EC 5.1.1.1): VP_RS14015 (WP_005482184.1, 404 aa), VP_RS19975 (WP_005480249.1, 409 aa), VP_RS23725 (WP_011106087.1, 358 aa)

Pathway or system: Mureine biosynthesis.
